phosphatidylglycerol biosynthesis II (non-plastidic)

Organism: Beta vulgaris subsp. vulgaris
Source: SugarbeetCyc enzyme list, placed on PMN pathways by enzyme name (computationally predicted pathway/genome database)

Identifier: PWY4FS-8
Pathway class: Phosphatidylglycerol Biosynthesis
Sub-pathways: CDP-diacylglycerol biosynthesis I
Evidence in the reference record: computational

Summary (from the reference record of this pathway):
The biosynthesis of phosphatidylglycerol occurs at three subcellular locations, chloroplast, mitochondrion and ER. The chloroplastidic pathway (phosphatidylglycerol biosynthesis I (plastidic)) utilizes acyl-ACP as the acyl-donor [PMID 16774646], whereas the non-chloroplastidic pathway (depicted here) uses acyl-CoA as the acyl-donor.

Reaction steps:
[CDP-diacylglycerol biosynthesis I]
1. glycerone phosphate + NAD(P)H + H+ => sn-glycerol 3-phosphate + NAD(P)+ (EC 1.1.1.94; GLYC3PDEHYDROGBIOSYN-RXN)
   no enzyme is linked to this step in the database
2. an acyl-CoA + sn-glycerol 3-phosphate => a 2-lysophosphatidate + coenzyme A (EC 2.3.1.15; RXN-1381)
   enzyme: acyl-CoA:sn-glycerol-3-phosphate 1-O-acyltransferase, encoded by BV9_205920_AXSS, BV9_208940_MPGJ, BV9_212830_SPCY, BV4_080160_JUCW, BV2_025190_FDDJ, BV5_101380_ANSK, BV5_107070_EOCX, BV3_049570_JOFU, BV3_049580_FSKF, BV3_056060_YKNM, BV3_056070_PUAG, BV5_122190_AHHN, BV6_130500_CMUG
3. an acyl-CoA + a 2-lysophosphatidate => a phosphatidate + coenzyme A (EC 2.3.1.51; RXN-1623)
   enzyme: acyl-CoA:1-acyl-sn-glycerol-3-phosphate 2-O-acyltransferase, encoded by BV4_072510_YTTA, BV1_004940_WTWS, BV9_217890_UGGP, BV4_088260_QKYR, BV_029060_YCFC, BV3_056610_HGHS, BV_032890_NUKQ, BV3_061220_HNKE
4. CTP + a phosphatidate + H+ => a CDP-diacylglycerol + diphosphate (EC 2.7.7.41; CDPDIGLYSYN-RXN)
   enzyme: CTP:phosphatidate cytidyltransferase, encoded by BV7_165300_KROY, BV9_220180_MPWF, BV4_089130_OWRS, BV4_089220_NOAG, BV4_095860_SZMT, BV5_113570_ZEHO, BV_032190_TGRT, BV5_127170_IHTQ
5. a CDP-diacylglycerol + sn-glycerol 3-phosphate => CMP + a phosphatidylglycerophosphate + H+ (EC 2.7.8.5; PHOSPHAGLYPSYN-RXN)
   enzyme: phosphatidylglycerophosphate synthase, encoded by BV8_186520_KQEC, BV2_046020_UPKA
6. a phosphatidylglycerophosphate + H2O => a phosphatidylglycerol + phosphate (EC 3.1.3.27; PGPPHOSPHA-RXN)
   enzyme: phosphatidylglycerophosphatase, encoded by BV_008090_ZZSU

Genes (32): BV9_205920_AXSS, BV9_208940_MPGJ, BV9_212830_SPCY, BV4_080160_JUCW, BV2_025190_FDDJ, BV5_101380_ANSK, BV5_107070_EOCX, BV3_049570_JOFU, BV3_049580_FSKF, BV3_056060_YKNM, BV3_056070_PUAG, BV5_122190_AHHN, BV6_130500_CMUG, BV4_072510_YTTA, BV1_004940_WTWS, BV9_217890_UGGP, BV4_088260_QKYR, BV_029060_YCFC, BV3_056610_HGHS, BV_032890_NUKQ, BV3_061220_HNKE, BV7_165300_KROY, BV9_220180_MPWF, BV4_089130_OWRS, BV4_089220_NOAG, BV4_095860_SZMT, BV5_113570_ZEHO, BV_032190_TGRT, BV5_127170_IHTQ, BV8_186520_KQEC, BV2_046020_UPKA, BV_008090_ZZSU
